Pathway: Nicotinate and nicotinamide metabolism - Nitrosospira lacus
KEGG pathway nlc00760
Organism: Nitrosospira lacus (Prokaryotes > Bacteria > Betaproteobacteria > Nitrosospira)
Genes are placed on KEGG's reference pathway by orthology. The organism may not use every step.
Class: Metabolism > Metabolism of cofactors and vitamins

NAD biosynthesis, aspartate => quinolinate => NAD (module M00115, complete in this genome)
1) L-Aspartate => Iminoaspartate. L-Aspartate + Oxygen <=> Iminoaspartate + Hydrogen peroxide (R00481, EC 1.4.3.16). Catalysed by L-aspartate oxidase: EBAPG3_011520.
2) Iminoaspartate => Quinolinate. Quinolinate + 2 H2O + Orthophosphate <=> Iminoaspartate + Glycerone phosphate (R04292, EC 2.5.1.72). Catalysed by quinolinate synthase: EBAPG3_005165.
3) Quinolinate => Nicotinate D-ribonucleotide. Nicotinate D-ribonucleotide + Diphosphate + CO2 <=> Quinolinate + 5-Phospho-alpha-D-ribose 1-diphosphate (R03348, EC 2.4.2.19). Catalysed by nicotinate-nucleotide pyrophosphorylase (carboxylating): nadC (EBAPG3_007435).
4) Nicotinate D-ribonucleotide <=> Deamino-NAD+. ATP + Nicotinate D-ribonucleotide <=> Diphosphate + Deamino-NAD+ (R03005, EC 2.7.7.18). Catalysed by nicotinate-nucleotide adenylyltransferase: EBAPG3_006540, EBAPG3_003900.
5) Deamino-NAD+ => NAD+. ATP + Deamino-NAD+ + L-Glutamine + H2O <=> AMP + Diphosphate + NAD+ + L-Glutamate (R00257, EC 6.3.5.1). Catalysed by NAD+ synthase (glutamine-hydrolysing): EBAPG3_001135.

Further reactions
Succinate semialdehyde => Succinate. Succinate semialdehyde + NAD+ + H2O <=> Succinate + NADH + H+ (R00713, EC 1.2.1.16). Catalysed by succinate-semialdehyde dehydrogenase / glutarate-semialdehyde dehydrogenase: EBAPG3_000615.
Succinate semialdehyde => Succinate. Succinate semialdehyde + NADP+ + H2O <=> Succinate + NADPH + H+ (R00714, EC 1.2.1.16, 1.2.1.79). Catalysed by succinate-semialdehyde dehydrogenase / glutarate-semialdehyde dehydrogenase: EBAPG3_000615.
Nicotinate D-ribonucleotide <=> Nicotinate. Nicotinate D-ribonucleotide + Diphosphate + ADP + Orthophosphate <=> Nicotinate + 5-Phospho-alpha-D-ribose 1-diphosphate + ATP + H2O + H+ (R01724, EC 6.3.4.21). Catalysed by nicotinate phosphoribosyltransferase: EBAPG3_006760.
Nicotinate D-ribonucleotide => Nicotinate D-ribonucleoside. Nicotinate D-ribonucleotide + H2O <=> Nicotinate D-ribonucleoside + Orthophosphate (R03346, EC 3.1.3.5). Catalysed by 5'-nucleotidase: EBAPG3_013805; 5'/3'-nucleotidase: EBAPG3_004495.
Nicotinamide => Nicotinate. Nicotinamide + H2O <=> Nicotinate + Ammonia (R01268, EC 3.5.1.19). Catalysed by nicotinamidase/pyrazinamidase: EBAPG3_006765.
Nicotinamide D-ribonucleotide <=> NAD+. ATP + Nicotinamide D-ribonucleotide <=> Diphosphate + NAD+ (R00137, EC 2.7.7.18). Catalysed by nicotinate-nucleotide adenylyltransferase: EBAPG3_006540, EBAPG3_003900.
NAD+ => NADP+. ATP + NAD+ <=> ADP + NADP+ (R00104, EC 2.7.1.23). Catalysed by NAD+ kinase: EBAPG3_000520.
NAD+ <=> NADP+. NADPH + NAD+ + H+ <=> NADP+ + NADH + H+ (R13176, EC 7.1.1.1). Catalysed by proton-translocating NAD(P)+ transhydrogenase subunit alpha: EBAPG3_012220, EBAPG3_012225; proton-translocating NAD(P)+ transhydrogenase subunit beta: EBAPG3_012215.
Nicotinamide D-ribonucleotide => Nicotinate D-ribonucleotide. Nicotinamide D-ribonucleotide + H2O <=> Nicotinate D-ribonucleotide + Ammonia (R02322, EC 3.5.1.42). Catalysed by nicotinamide-nucleotide amidase: EBAPG3_002485.
Nicotinamide D-ribonucleotide => Nicotinamide-beta-riboside. Nicotinamide D-ribonucleotide + H2O <=> Nicotinamide-beta-riboside + Orthophosphate (R02323, EC 3.1.3.5). Catalysed by 5'-nucleotidase: EBAPG3_013805; 5'/3'-nucleotidase: EBAPG3_004495.

Modules complete in this genome
NAD biosynthesis, aspartate => quinolinate => NAD (M00115)
